Organism: Methanocella paludicola SANAE. Proteins placed by automatic annotation (unreviewed entries).

Sub-pathway: protein N(6)-(lipoyl)lysine from octanoyl-[acyl-carrier-protein]
Step 2 of 2: lipoyl synthase (EC 2.8.1.8). Genes: lipA (MCP_1716, D1YZB6)
  [[Fe-S] cluster scaffold protein carrying a second [4Fe-4S](2+) cluster] + N(6)-octanoyl-L-lysyl-[protein] + 2 oxidized [2Fe-2S]-[ferredoxin] + 2 S-adenosyl-L-methionine + 4 H(+) = [[Fe-S] cluster scaffold protein] + N(6)-[(R)-dihydrolipoyl]-L-lysyl-[protein] + 4 Fe(3+) + 2 hydrogen sulfide + 2 5'-deoxyadenosine + 2 L-methionine + 2 reduced [2Fe-2S]-[ferredoxin] [RHEA:16585]

Pathway: protein lipoylation via endogenous pathway (protein modification) in Methanocella paludicola SANAE.
